L-homocysteine biosynthesis in Blastobotrys ciferrii

Class: Amino-acid biosynthesis. Proteins placed by automatic annotation (unreviewed entries).

Sub-pathway: L-homocysteine from S-adenosyl-L-homocysteine
Step 1 of 1: adenosylhomocysteinase (EC 3.13.2.1). Genes: TRICI_000999 (A0A642V9Q9)
  S-adenosyl-L-homocysteine + H2O = L-homocysteine + adenosine [RHEA:21708]
